Pathway: Styrene degradation - Corynebacterium hansenii
KEGG pathway chan00643
Organism: Corynebacterium hansenii (Prokaryotes > Bacteria > Actinomycetota > Corynebacterium)
Derived from the reference map by orthology, which does not show that the pathway is active here.
Class: Metabolism > Xenobiotics biodegradation and metabolism

## Reactions
* Acrylamide => Acrylic acid. Acrylic acid + Ammonia <=> Acrylamide + H2O (R05551, EC 3.5.1.4). Catalysed by amidase: gatA2 (CHAN_07155), gatA3 (CHAN_12420).
* 2-Phenylacetamide => Phenylacetic acid. 2-Phenylacetamide + H2O <=> Phenylacetic acid + Ammonia (R02540, EC 3.5.1.4). Catalysed by amidase: gatA2, gatA3.
